A KEGG organism pathway
Organism: Hydrogenophaga crassostreae (Prokaryotes > Bacteria > Betaproteobacteria > Hydrogenophaga)
The steps and any description are KEGG's general ones. This genome's genes are matched to them by orthology.
Only part of this genome's gene assignments is listed here.

Reaction sequence 1 (genes listed for only part of it):
1) L-Glutamate => L-Glutamyl-tRNA(Glu). tRNA(Glu) + L-Glutamate + ATP <=> L-Glutamyl-tRNA(Glu) + Diphosphate + AMP (R05578, EC 6.1.1.17). Catalysed by glutamyl-tRNA synthetase: LPB072_05480.
2) L-Glutamyl-tRNA(Glu) => (S)-4-Amino-5-oxopentanoate. L-Glutamyl-tRNA(Glu) + NADPH + H+ <=> (S)-4-Amino-5-oxopentanoate + tRNA(Glu) + NADP+ (R04109, EC 1.2.1.70). Catalysed by glutamyl-tRNA reductase: LPB072_05050.
3) (S)-4-Amino-5-oxopentanoate => 5-Aminolevulinate. 5-Aminolevulinate <=> (S)-4-Amino-5-oxopentanoate (R02272, EC 5.4.3.8). Catalysed by glutamate-1-semialdehyde 2,1-aminomutase: LPB072_03235, LPB072_12455, LPB072_19405.
4) 5-Aminolevulinate => Porphobilinogen. 2 5-Aminolevulinate <=> Porphobilinogen + 2 H2O (R00036, EC 4.2.1.24). Catalysed by porphobilinogen synthase: LPB072_01865.
5) Porphobilinogen => Hydroxymethylbilane. 4 Porphobilinogen + H2O <=> Hydroxymethylbilane + 4 Ammonia (R00084, EC 2.5.1.61). Catalysed by hydroxymethylbilane synthase: LPB072_16900.
6) Hydroxymethylbilane => Uroporphyrinogen III. Hydroxymethylbilane <=> Uroporphyrinogen III + H2O (R03165, EC 4.2.1.75). Catalysed by uroporphyrinogen-III synthase: LPB072_16895.
7) Uroporphyrinogen III => Coproporphyrinogen III. Uroporphyrinogen III <=> Coproporphyrinogen III + 4 CO2 (R03197, EC 4.1.1.37). Catalysed by uroporphyrinogen decarboxylase: LPB072_03660.
8) Coproporphyrinogen III => Protoporphyrinogen IX. Coproporphyrinogen III + Oxygen <=> Protoporphyrinogen IX + 2 CO2 + 2 H2O (R03220, EC 1.3.3.3). Catalysed by coproporphyrinogen III oxidase: LPB072_12875. Alternatively: Coproporphyrinogen III + 2 S-Adenosyl-L-methionine <=> Protoporphyrinogen IX + 2 CO2 + 2 L-Methionine + 2 5'-Deoxyadenosine (R06895, EC 1.3.98.3). Catalysed by oxygen-independent coproporphyrinogen III oxidase: LPB072_13300.
9) Protoporphyrinogen IX => Protoporphyrin. Reaction R03222 or R09489 or R12605.
10) Protoporphyrin => Heme. Protoporphyrin + Fe2+ <=> Heme + 2 H+ (R00310, EC 4.98.1.1). Catalysed by protoporphyrin/coproporphyrin ferrochelatase: LPB072_13555.

Reaction sequence 2 (genes listed for only part of it):
1) Cob(II)yrinate a,c diamide => Adenosyl cobyrinate a,c diamide. 2 ATP + 2 Cob(II)yrinate a,c diamide + [Reduced NADPH---hemoprotein reductase] <=> 2 Triphosphate + 2 Adenosyl cobyrinate a,c diamide + [Oxidized NADPH---hemoprotein reductase] (R12184, EC 2.5.1.17). Catalysed by cob(I)alamin adenosyltransferase: LPB072_00780; cob(I)alamin adenosyltransferase: LPB072_09575.
2) Adenosyl cobyrinate a,c diamide => Adenosyl cobyrinate hexaamide. Reaction R05225.
3) Adenosyl cobyrinate hexaamide => Adenosyl cobinamide. ATP + Adenosyl cobyrinate hexaamide + (R)-1-Aminopropan-2-ol <=> ADP + Orthophosphate + Adenosyl cobinamide (R07302, EC 6.3.1.10). Catalysed by adenosylcobinamide-phosphate synthase: LPB072_07880, LPB072_09585.
4) Adenosyl cobinamide => Adenosyl cobinamide phosphate. Adenosyl cobinamide + ATP <=> Adenosyl cobinamide phosphate + ADP (R05221, EC 2.7.1.156). Catalysed by adenosylcobinamide kinase / adenosylcobinamide-phosphate guanylyltransferase: LPB072_09555. Alternatively: Adenosyl cobinamide + GTP <=> Adenosyl cobinamide phosphate + GDP (R06558, EC 2.7.1.156). Catalysed by adenosylcobinamide kinase / adenosylcobinamide-phosphate guanylyltransferase: LPB072_09555.
* Alternative to steps 3-4: Adenosyl cobyrinate hexaamide => Adenosyl cobinamide phosphate. Adenosyl cobyrinate hexaamide + D-1-Aminopropan-2-ol O-phosphate + ATP <=> Adenosyl cobinamide phosphate + ADP + Orthophosphate (R06529, EC 6.3.1.10). Catalysed by adenosylcobinamide-phosphate synthase: LPB072_07880, LPB072_09585.
5) Adenosyl cobinamide phosphate => Adenosine-GDP-cobinamide. Adenosyl cobinamide phosphate + GTP <=> Adenosine-GDP-cobinamide + Diphosphate (R05222, EC 2.7.7.62). Catalysed by adenosylcobinamide kinase / adenosylcobinamide-phosphate guanylyltransferase: LPB072_09555.
6) New starting compound: Dimethylbenzimidazole => N1-(5-Phospho-alpha-D-ribosyl)-5,6-dimethylbenzimidazole. Nicotinate D-ribonucleotide + Dimethylbenzimidazole <=> Nicotinate + N1-(5-Phospho-alpha-D-ribosyl)-5,6-dimethylbenzimidazole + H+ (R04148, EC 2.4.2.21). Catalysed by nicotinate-nucleotide--dimethylbenzimidazole phosphoribosyltransferase: LPB072_03060, LPB072_09600.
7) N1-(5-Phospho-alpha-D-ribosyl)-5,6-dimethylbenzimidazole => alpha-Ribazole. N1-(5-Phospho-alpha-D-ribosyl)-5,6-dimethylbenzimidazole + H2O <=> alpha-Ribazole + Orthophosphate (R04594, EC 3.1.3.73). Catalysed by alpha-ribazole phosphatase: LPB072_09610.
8) Adenosine-GDP-cobinamide + alpha-Ribazole => Cobamide coenzyme. Cobamide coenzyme + GMP <=> Adenosine-GDP-cobinamide + alpha-Ribazole (R05223, EC 2.7.8.26). Catalysed by adenosylcobinamide-GDP ribazoletransferase: LPB072_09605.

Further reactions:
* Uroporphyrinogen III => Precorrin 2. 2 S-Adenosyl-L-methionine + Uroporphyrinogen III <=> 2 S-Adenosyl-L-homocysteine + Precorrin 2 (R03194, EC 2.1.1.107). Catalysed by uroporphyrin-III C-methyltransferase: LPB072_17255, LPB072_17300; uroporphyrin-III C-methyltransferase: LPB072_16890.
* Sirohydrochlorin => Cobalt-sirohydrochlorin. Sirohydrochlorin + Cobalt ion <=> Cobalt-sirohydrochlorin + 2 H+ (R05807, EC 4.99.1.3). Catalysed by sirohydrochlorin cobaltochelatase: LPB072_10325.
* Cobyrinate => Cob(II)yrinate a,c diamide. Cobyrinate + 2 L-Glutamine + 2 ATP + 2 H2O <=> Cob(II)yrinate a,c diamide + 2 L-Glutamate + 2 ADP + 2 Orthophosphate (R05815, EC 6.3.5.11). Catalysed by cobyrinic acid a,c-diamide synthase: LPB072_09545.
* Hydrogenobyrinate => Hydrogenobyrinate a,c diamide. Hydrogenobyrinate + 2 L-Glutamine + 2 ATP + 2 H2O <=> Hydrogenobyrinate a,c diamide + 2 Orthophosphate + 2 L-Glutamate + 2 ADP (R05224, EC 6.3.5.9). Catalysed by cobyrinic acid a,c-diamide synthase: LPB072_09545.
* Coproporphyrin III => Fe-coproporphyrin III. Fe-coproporphyrin III + 2 H+ <=> Coproporphyrin III + Fe2+ (R11329, EC 4.99.1.9). Catalysed by protoporphyrin/coproporphyrin ferrochelatase: LPB072_13555.
* Siroheme => 12,18-Didecarboxysiroheme. Siroheme <=> 12,18-Didecarboxysiroheme + 2 CO2 (R12000, EC 4.1.1.111). Catalysed by siroheme decarboxylase: LPB072_17220, LPB072_17225, LPB072_17230.
* Cob(I)yrinate a,c diamide => Adenosyl cobyrinate a,c diamide. Cob(I)yrinate a,c diamide + ATP <=> Adenosyl cobyrinate a,c diamide + Triphosphate (R05220, EC 2.5.1.17). Catalysed by cob(I)alamin adenosyltransferase: LPB072_00780; cob(I)alamin adenosyltransferase: LPB072_09575.
* Uroporphyrinogen I => Coproporphyrinogen I. Uroporphyrinogen I <=> Coproporphyrinogen I + 4 CO2 (R04972, EC 4.1.1.37). Catalysed by uroporphyrinogen decarboxylase: LPB072_03660.
* Fe2+ => Fe3+. Oxygen + 4 Fe2+ + 4 H+ <=> 4 Fe3+ + 2 H2O (R00078, EC 1.16.3.1). Catalysed by bacterioferritin: LPB072_07345.
* Heme => Heme O. Heme + H2O + trans,trans-Farnesyl diphosphate <=> Heme O + Diphosphate (R07411, EC 2.5.1.141). Catalysed by heme o synthase: LPB072_19065.
* Heme => Biliverdin-IX-delta + Fe2+. Heme + 3 Reduced acceptor + 3 Oxygen <=> Biliverdin-IX-delta + CO + Fe2+ + 3 Acceptor + 3 H2O (R11816, EC 1.14.99.58). Catalysed by heme oxygenase (biliverdin-IX-beta and delta-forming): LPB072_06935.
* Heme => Biliverdin-IX-beta + Fe2+. Heme + 3 Reduced acceptor + 3 Oxygen <=> Biliverdin-IX-beta + CO + Fe2+ + 3 Acceptor + 3 H2O (R11817, EC 1.14.99.58). Catalysed by heme oxygenase (biliverdin-IX-beta and delta-forming): LPB072_06935.
* Cob(I)alamin => Cobamide coenzyme. ATP + Cob(I)alamin <=> Triphosphate + Cobamide coenzyme (R01492, EC 2.5.1.17). Catalysed by cob(I)alamin adenosyltransferase: LPB072_00780; cob(I)alamin adenosyltransferase: LPB072_09575.
* Cobinamide => Adenosyl cobinamide. ATP + Cobinamide <=> Triphosphate + Adenosyl cobinamide (R07268, EC 2.5.1.17). Catalysed by cob(I)alamin adenosyltransferase: LPB072_00780; cob(I)alamin adenosyltransferase: LPB072_09575.

This pathway is Porphyrin metabolism - Hydrogenophaga crassostreae.
KEGG pathway hyl00860
Class: Metabolism > Metabolism of cofactors and vitamins

Porphyrins are a group of chemical compounds with the backbone ring structure consisting of four linked pyrrole units. Metal complexes of porphyrins, as well as those of corrinoids with the one-carbon shorter ring structure, play important biological roles. They include iron-containing heme, magnesium-containing chlorophyll, nickel-containing coenzyme F430 and cobalt-containing cobamide (such as vitamin B12 coenzyme) as shown in this map.

Modules complete in this genome:
* Heme biosynthesis, plants and bacteria, glutamate => heme (M00121)
